7-cyano-7-deazaguanine biosynthesis in Litorilituus lipolyticus

Class: Purine metabolism. Proteins placed by automatic annotation (unreviewed entries).

Member: 6-carboxytetrahydropterin synthase (EC 4.1.2.50). Genes: EPA86_15295 (A0A502KRZ1)
  7,8-dihydroneopterin 3'-triphosphate + H2O = 6-carboxy-5,6,7,8-tetrahydropterin + triphosphate + acetaldehyde + 2 H(+) [RHEA:27966]
Member: 7-carboxy-7-deazaguanine synthase (EC 4.3.99.3). Genes: queE (EPA86_15890, A0A502KMR3)
  6-carboxy-5,6,7,8-tetrahydropterin + H(+) = 7-carboxy-7-carbaguanine + NH4(+) [RHEA:27974]
Member: 7-cyano-7-deazaguanine synthase (EC 6.3.4.20). Genes: queC (EPA86_15895, A0A502KTA1)
  7-carboxy-7-carbaguanine + NH4(+) + 2 ATP = 7-cyano-7-carbaguanine + 2 AMP + 2 diphosphate + 2 H(+) [RHEA:27982]
